FSTL1
Organism: Homo sapiens
Modification: phosphorylation
Evidence: text mining, prediction, high-throughput screens or automatic expansion of pathway diagrams; not curated as such by hand; the effect may be indirect
Protein name: Follistatin-related protein 1

Proteins and sites reported downstream:
1. BCL2L11: Ser69 [REACH; PMID 26716515]; Ser77 [REACH; PMID 26716515]